MapMan bin: Protein homeostasis > protein quality control > plastidial Hsp70 chaperone system > nucleotide exchange factor (CGE)
Species: Musa acuminata
Database: MapMan bin assignment (PLAZA 5.0)
Identifier: 19.1.4.3
Parent bin: Protein homeostasis > protein quality control > plastidial Hsp70 chaperone system

Genes assigned to this bin (3):
- Ma07_g16280
- Ma08_g19260
- Ma10_g23900
